A KEGG organism pathway
Organism: Actinomadura citrea (Prokaryotes > Bacteria > Actinomycetota > Actinomadura)
The steps and any description are KEGG's general ones. This genome's genes are matched to them by orthology.

[Reactions]
- L-Tyrosine <=> 3-(4-Hydroxyphenyl)pyruvate. L-Tyrosine + 2-Oxoglutarate <=> 3-(4-Hydroxyphenyl)pyruvate + L-Glutamate (R00734, EC 2.6.1.1, 2.6.1.9). Catalysed by aspartate aminotransferase: OG979_10145, OG979_22465, OG979_41425; histidinol-phosphate aminotransferase: OG979_03730, hisC (OG979_16885), cobC (OG979_28050).
- Prephenate => 3-(4-Hydroxyphenyl)pyruvate. Prephenate + NAD+ <=> 3-(4-Hydroxyphenyl)pyruvate + CO2 + NADH + H+ (R01728, EC 1.3.1.12). Catalysed by prephenate dehydrogenase: OG979_03210.

This pathway is Novobiocin biosynthesis - Actinomadura citrea.
KEGG pathway acir00401
Class: Metabolism > Biosynthesis of other secondary metabolites
